Target: Rptn
Organism: Rattus norvegicus (translated from human by orthology)
Evidence: text mining, prediction, high-throughput screens or automatic expansion of pathway diagrams; not curated as such by hand
Identifier: D3ZRF0

Text-mined or predicted regulation:
1. Tp53 (Cellular tumor antigen p53) regulates transcription of Rptn [PAZAR, DoRothEA confidence D; PMID 21394211]
2. Transcription factors without a cited paper, each regulates transcription of Rptn: A0A8I5ZMQ8, Esr1, Foxa1, Hnf4a, Tal1 [PAZAR, DoRothEA confidence D]